Pathway: Viral life cycle - HIV-1 - Acinetobacter tibetensis
KEGG pathway atz03250
Organism: Acinetobacter tibetensis (Prokaryotes > Bacteria > other Gammaproteobacteria > Acinetobacter)
Genes are placed on KEGG's reference pathway by orthology. The organism may not use every step.
Class: Genetic Information Processing > Information processing in viruses

Genes:
* M5E07_16135: peptidylprolyl isomerase [K03767; EC 5.2.1.8]
